Organism: Phytophthora megakarya. Proteins placed by automatic annotation (unreviewed entries).

Sub-pathway: L-ectoine from L-aspartate 4-semialdehyde
Step 3 of 3: ectoine synthase (EC 4.2.1.108). Genes: PHMEG_00022539 (A0A225VLH2)
  (2S)-4-acetamido-2-aminobutanoate = L-ectoine + H2O [RHEA:17281]

Pathway: ectoine biosynthesis (amine and polyamine biosynthesis) in Phytophthora megakarya.
